Organism: Homo sapiens
Evidence: text mining, prediction, high-throughput screens or automatic expansion of pathway diagrams; not curated as such by hand

Text-mined or predicted regulation:
BSG (Basigin) acts on [this gene product] [REACH; PMID 32050495]
CCNB1 (G2/mitotic-specific cyclin-B1) acts on [this gene product] [REACH; PMID 22266860]
EDN1 (Endothelin-1) acts on [this gene product] [REACH, Sparser; PMID 23619396]
IFI44 (Interferon-induced protein 44) acts on [this gene product] [REACH; PMID 23148884]
PA2G4 (Proliferation-associated protein 2G4) acts on [this gene product] [REACH; PMID 23148884]
PRDX2 (Peroxiredoxin-2) acts on [this gene product] [Sparser; PMID 23148884]
REEP5 (Receptor expression-enhancing protein 5) acts on [this gene product] [REACH; PMID 31893939]
RETN (Resistin) acts on [this gene product] [REACH, Sparser; PMID 23652833]
ROCK2 (Rho-associated protein kinase 2) acts on [this gene product] [REACH, Sparser; PMID 31783584]
TAT (Tyrosine aminotransferase) acts on [this gene product] [REACH; PMID 19471608]
SP3 (Transcription factor Sp3) induces transcription of [this gene product] [ExTRI; PMID 10362515, 11287330, 11517158, 12509426, 12554796, 12773549, 12888570, 15118068, 15541732, 15854045, 15857802, 15869407, 16574784, 16617124, 16806531, 19223508, 20096088, 21554857, 8070411, 8845379, 9632663, 9666093, 9788252]
EGR1 (Early growth response protein 1) induces transcription of [this gene product] [ENCODE-proximal, ExTRI, GEREDB, PAZAR, DoRothEA confidence D; PMID 11956220, 12637574, 18044710, 20204374, 20427719]
PPARG (Peroxisome proliferator-activated receptor gamma) induces transcription of [this gene product] [GEREDB; PMID 11777901, 15111490, 15908479, 16269451]
FOSB+JUN complex induces transcription of [this gene product] [ExTRI, GEREDB; PMID 11956220, 18472212, 20418387]
FOSB+JUNB complex induces transcription of [this gene product] [ExTRI, GEREDB; PMID 11956220, 18472212, 20418387]
FOSB+JUND complex induces transcription of [this gene product] [ExTRI, GEREDB; PMID 11956220, 18472212, 20418387]
FOSL1+JUN complex induces transcription of [this gene product] [ExTRI, GEREDB; PMID 11956220, 18472212, 20418387]
FOSL1+JUNB complex induces transcription of [this gene product] [ExTRI, GEREDB; PMID 11956220, 18472212, 20418387]
FOSL1+JUND complex induces transcription of [this gene product] [ExTRI, GEREDB; PMID 11956220, 18472212, 20418387]
FOSL2+JUN complex induces transcription of [this gene product] [ExTRI, GEREDB; PMID 11956220, 18472212, 20418387]
FOSL2+JUNB complex induces transcription of [this gene product] [ExTRI, GEREDB; PMID 11956220, 18472212, 20418387]
FOSL2+JUND complex induces transcription of [this gene product] [ExTRI, GEREDB; PMID 11956220, 18472212, 20418387]
FOS+JUN complex induces transcription of [this gene product] [ExTRI, GEREDB; PMID 11956220, 18472212, 20418387]
FOS+JUNB complex induces transcription of [this gene product] [ExTRI, GEREDB; PMID 11956220, 18472212, 20418387]
FOS+JUND complex induces transcription of [this gene product] [ExTRI, GEREDB; PMID 11956220, 18472212, 20418387]
JUN complex induces transcription of [this gene product] [ExTRI, GEREDB; PMID 11956220, 18472212, 20418387]
JUNB complex induces transcription of [this gene product] [ExTRI, GEREDB; PMID 11956220, 18472212, 20418387]
JUNB+JUND complex induces transcription of [this gene product] [ExTRI, GEREDB; PMID 11956220, 18472212, 20418387]
JUND complex induces transcription of [this gene product] [ExTRI, GEREDB; PMID 11956220, 18472212, 20418387]
JUN+JUNB complex induces transcription of [this gene product] [ExTRI, GEREDB; PMID 11956220, 18472212, 20418387]
JUN+JUND complex induces transcription of [this gene product] [ExTRI, GEREDB; PMID 11956220, 18472212, 20418387]
AR (Androgen receptor) induces transcription of [this gene product] [ExTRI; PMID 17283128, 17409431]
HIF1A (Hypoxia-inducible factor 1-alpha) represses transcription of [this gene product] [ExTRI, GEREDB; PMID 15780936, 19934262]
IRF1 (Interferon regulatory factor 1) induces transcription of [this gene product] [ExTRI; PMID 12732645, 22890831]
JUN (Transcription factor Jun) induces transcription of [this gene product] [ExTRI, GEREDB; PMID 11956220, 17195011]
KLF11 (Krueppel-like factor 11) represses transcription of [this gene product] [GEREDB; PMID 15024015, 15531587]
SPI1 (Transcription factor PU.1) induces transcription of [this gene product] [ExTRI; PMID 12706891, 22734486]
ARNT (Aryl hydrocarbon receptor nuclear translocator) induces transcription of [this gene product] [GEREDB; PMID 20508969]
CEBPB (CCAAT/enhancer-binding protein beta) induces transcription of [this gene product] [ExTRI; PMID 10373535]
CEBPD (CCAAT/enhancer-binding protein delta) induces transcription of [this gene product] [ExTRI; PMID 10373535]
CEBPG (CCAAT/enhancer-binding protein gamma) induces transcription of [this gene product] [ExTRI; PMID 24580717]
FOS (Protein c-Fos) regulates transcription of [this gene product] [ENCODE-proximal, PAZAR, DoRothEA confidence D; PMID 20139302]
GATA3 (Trans-acting T-cell-specific transcription factor GATA-3) induces transcription of [this gene product] [ExTRI; PMID 22446378]
KLF4 (Krueppel-like factor 4) regulates transcription of [this gene product] [FANTOM4, DoRothEA confidence D; PMID 17085651]
LEF1 (Lymphoid enhancer-binding factor 1) induces transcription of [this gene product] [GEREDB; PMID 7657162]
MAZ (Myc-associated zinc finger protein) induces transcription of [this gene product] [ExTRI; PMID 12684688]
MYB (Transcriptional activator Myb) induces transcription of [this gene product] [ExTRI, RegNetwork, TRED, DoRothEA confidence D; PMID 15922873]
NFIC (Nuclear factor 1 C-type) induces transcription of [this gene product] [ExTRI; PMID 18775869]
NFKB1 complex induces transcription of [this gene product] [ExTRI; PMID 18769160]
NFKB1 (Nuclear factor NF-kappa-B p105 subunit) induces transcription of [this gene product] [ExTRI; PMID 20427719]
NFKB1+NFKB2 complex induces transcription of [this gene product] [ExTRI; PMID 18769160]
NFKB1+REL complex induces transcription of [this gene product] [ExTRI; PMID 18769160]
NFKB1+RELA complex induces transcription of [this gene product] [ExTRI; PMID 18769160]
NFKB1+RELB complex induces transcription of [this gene product] [ExTRI; PMID 18769160]
NFKB2 complex induces transcription of [this gene product] [ExTRI; PMID 18769160]
NFKB2+REL complex induces transcription of [this gene product] [ExTRI; PMID 18769160]
NFKB2+RELA complex induces transcription of [this gene product] [ExTRI; PMID 18769160]
NFKB2+RELB complex induces transcription of [this gene product] [ExTRI; PMID 18769160]
NR3C2 (Mineralocorticoid receptor) induces transcription of [this gene product] [ExTRI; PMID 10718920]
NR5A1 (Steroidogenic factor 1) induces transcription of [this gene product] [ExTRI; PMID 9013759]
PAX3 (Paired box protein Pax-3) induces transcription of [this gene product] [ExTRI; PMID 12513689]
PITX2 (Pituitary homeobox 2) induces transcription of [this gene product] [ExTRI; PMID 18775701]
REL complex induces transcription of [this gene product] [ExTRI; PMID 18769160]
REL (Proto-oncogene c-Rel) induces transcription of [this gene product] [GEREDB; PMID 7933095]
RELA (Transcription factor p65) induces transcription of [this gene product] [ExTRI; PMID 10718920]
RELA complex induces transcription of [this gene product] [ExTRI; PMID 18769160]
RELA+RELB complex induces transcription of [this gene product] [ExTRI; PMID 18769160]
RELB complex induces transcription of [this gene product] [ExTRI; PMID 18769160]
REL+RELA complex induces transcription of [this gene product] [ExTRI; PMID 18769160]
REL+RELB complex induces transcription of [this gene product] [ExTRI; PMID 18769160]
SFPQ (Splicing factor, proline- and glutamine-rich) induces transcription of [this gene product] [ExTRI; PMID 10847580]
SP2 (Transcription factor Sp2) induces transcription of [this gene product] [ENCODE-proximal, ExTRI; PMID 18996436]
SP4 (Transcription factor Sp4) induces transcription of [this gene product] [ExTRI; PMID 11287330]
SP7 (Transcription factor Sp7) induces transcription of [this gene product] [ExTRI; PMID 19429913]
TBX21 (T-box transcription factor TBX21) induces transcription of [this gene product] [ExTRI; PMID 22446378]
TCF3 (Transcription factor E2-alpha) induces transcription of [this gene product] [ExTRI; PMID 16951349]
TFE3 (Transcription factor E3) induces transcription of [this gene product] [GEREDB; PMID 7657162]
TP73 (Tumor protein p73) represses transcription of [this gene product] [GEREDB; PMID 15737644]
TTF1 (Transcription termination factor 1) induces transcription of [this gene product] [ExTRI; PMID 20418387]
WT1 (Wilms tumor protein) induces transcription of [this gene product] [ExTRI; PMID 8407965]
ZBTB16 (Zinc finger and BTB domain-containing protein 16) induces transcription of [this gene product] [ExTRI; PMID 24821727]
ZBTB7A (Zinc finger and BTB domain-containing protein 7A) induces transcription of [this gene product] [ExTRI; PMID 18368381]
ZNF384 (Zinc finger protein 384) induces transcription of [this gene product] [ExTRI; PMID 19429913]
Transcription factors without a cited paper, each regulates transcription of [this gene product]: CEBPZ, TBP, ZNF639 [ReMap, DoRothEA confidence D]; CTCF [ARACNe-GTEx, PAZAR, DoRothEA confidence D]; FOXA1, FOXP1, HNF4A, MITF, STAT1, TFAP2C [PAZAR, DoRothEA confidence D]; IRF3, NFYA [ENCODE-proximal, ReMap, DoRothEA confidence D]; NFYB, PBX3 [ENCODE-proximal]; POU2F1, USF1, USF2 [RegNetwork, TRED, DoRothEA confidence D]
Phosphorylation at Ser59 by SGK1 [REACH, RLIMS-P, Sparser; PMID 28358001, 32728395]; MAPK8 [KEA; PMID 17570479]
Phosphorylation at Ser131 by TAT [REACH; PMID 19471608]
Phosphorylation at Thr278 by MAPK3 [PhosphoNetworks]; MAPK1 [PhosphoNetworks]
Phosphorylation at Thr453 by ATM [REACH; PMID 28427500]; RETN [REACH, Sparser; PMID 23652833]; IFI44 [REACH; PMID 23148884]; PA2G4 [REACH; PMID 23148884]; ROCK2 [REACH, Sparser; PMID 31783584]; EDN1 [REACH, Sparser; PMID 23619396]; REEP5 [REACH; PMID 31893939]; BSG [REACH; PMID 32050495]
Phosphorylation at Ser641 by PRDX2 [Sparser; PMID 23148884]
Phosphorylation at Thr739 by ATM [REACH; PMID 28427500]; RETN [Sparser; PMID 23652833]; IFI44 [REACH; PMID 23148884]; PA2G4 [REACH; PMID 23148884]; EDN1 [REACH, Sparser; PMID 23619396]; BSG [REACH; PMID 32050495]; [this gene product] [REACH; PMID 23389038]

Target: SP1
Identifier: P08047
Protein name: Transcription factor Sp1